Sucrose metabolism in Enterocloster bolteae 90A9

Class: Glycan biosynthesis. Proteins placed by automatic annotation (unreviewed entries).

Other members. Genes: HMPREF1085_01595 (R0C4A1)
